EMBL GEMs Flavobacterium granuli DSM 19729: Lipopolysaccharide Biosynthesis / Recycling
Organism: Flavobacterium granuli DSM 19729
16 reactions and 14 genes.
The model file names no subsystems; reactions are grouped by the subsystem or pathway that their identifiers have in BiGG, VMH, KEGG or MetaCyc, so a group may be only a fragment of its pathway.

1. 3-deoxy -D-manno-octulosonic -acid 8-phosphate synthase (KDOPS), EC 2.5.1.55
   D-Arabinose 5-phosphate + H2O + Phosphoenolpyruvate -> 3-Deoxy-D-manno-octulosonate 8-phosphate + Phosphate  (cytosol)
   Genes: WP_072944748.1

2. 3-deoxy-manno-octulosonate-8-phosphatase (KDOPP), EC 3.1.3.45
   H2O + 3-Deoxy-D-manno-octulosonate 8-phosphate -> 3-Deoxy-D-manno-2-octulosonate + Phosphate  (cytosol)
   Genes: WP_072945538.1

3. 3-deoxy-manno-octulosonate cytidylyltransferase (KDOCT2), EC 2.7.7.38
   CTP + 3-Deoxy-D-manno-2-octulosonate -> CMP-3-deoxy-D-manno-octulosonate + Diphosphate  (cytosol)
   Genes: WP_072943276.1

4. 3-deoxy-D-manno-octulosonic acid transferase (MOAT), EC 2.4.99.12
   CMP-3-deoxy-D-manno-octulosonate + 2,3,2'3'-Tetrakis(beta-hydroxymyristoyl)-D-glucosaminyl-1,6-beta-D-glucosamine 1,4'-bisphosphate -> CMP + H+ + KDO-lipid IV(A)  (cytosol)
   Genes: WP_072942477.1

5. 3-deoxy-D-manno-octulosonic acid transferase (MOAT2), EC 2.4.99.13
   CMP-3-deoxy-D-manno-octulosonate + KDO-lipid IV(A) -> CMP + H+ + KDO(2)-lipid IV(A)  (cytosol)
   Genes: WP_072942477.1

6. Endotoxin Synthesis (lauroyl transferase) (EDTXS1), EC 2.3.1.241
   Dodecanoyl-ACP (n-C12:0ACP) + KDO(2)-lipid IV(A) -> Acyl carrier protein + KDO(2)-lipid IV(A) with laurate  (cytosol)

7. UDP-N-acetylglucosamine acyltransferase (UAGAAT), EC 2.3.1.129
   (R)-3-Hydroxytetradecanoyl-[acyl-carrier protein] + UDP-N-acetyl-D-glucosamine <-> Acyl carrier protein + UDP-3-O-(3-hydroxytetradecanoyl)-N-acetylglucosamine  (cytosol)
   Genes: WP_072945935.1 or (WP_007137004.1 and WP_072945935.1)

8. UDP-3-O-acetylglucosamine deacetylase (UHGADA), EC 3.5.1.108
   H2O + UDP-3-O-(3-hydroxytetradecanoyl)-N-acetylglucosamine -> Acetate + UDP-3-O-(3-hydroxytetradecanoyl)-D-glucosamine  (cytosol)
   Genes: WP_072945955.1

9. UDP-3-O-(3-hydroxymyristoyl)glucosamine acyltransferase (U23GAAT), EC 2.3.1.191
   (R)-3-Hydroxytetradecanoyl-[acyl-carrier protein] + UDP-3-O-(3-hydroxytetradecanoyl)-D-glucosamine -> Acyl carrier protein + H+ + UDP-2,3-bis(3-hydroxytetradecanoyl)glucosamine  (cytosol)
   Genes: WP_072938029.1 or WP_072945933.1

10. Lipid A disaccaride synthase (LPADSS), EC 2.4.1.182
   2,3-Bis(3-hydroxytetradecanoyl)-beta-D-glucosaminyl 1-phosphate + UDP-2,3-bis(3-hydroxytetradecanoyl)glucosamine -> H+ + Lipid A Disaccharide + UDP  (cytosol)
   Genes: WP_072943592.1

11. Tetraacyldisaccharide 4'kinase (TDSK), EC 2.7.1.130
   ATP + Lipid A Disaccharide -> ADP + H+ + 2,3,2'3'-Tetrakis(beta-hydroxymyristoyl)-D-glucosaminyl-1,6-beta-D-glucosamine 1,4'-bisphosphate  (cytosol)
   Genes: WP_072939556.1

12. UDP-sugar hydrolase (USHD), EC 3.6.1.54
   H2O + UDP-2,3-bis(3-hydroxytetradecanoyl)glucosamine -> 2 H+ + 2,3-Bis(3-hydroxytetradecanoyl)-beta-D-glucosaminyl 1-phosphate + UMP  (cytosol)
   Genes: WP_072943435.1

13. Endotoxin Synthesis (myristoyl transferase) (EDTXS2), EC 2.3.1.243
   KDO(2)-lipid IV(A) with laurate + Myristoyl-ACP (n-C14:0ACP) -> Acyl carrier protein + KDO(2)-lipid (A)  (cytosol)

14. Lipid A transport via ABC system (periplasm) (LIPAabcpp)
   ATP [cytosol] + H2O [cytosol] + KDO(2)-lipid (A) [cytosol] -> ADP [cytosol] + H+ [cytosol] + Phosphate [cytosol] + KDO(2)-lipid (A) [periplasm]
   Genes: WP_072939317.1 or WP_072941793.1

15. Phosphoethanolamine transferase (c-C16:1) (PETNT161pp)
   KDO(2)-lipid (A) + Phosphatidylethanolamine (dihexadec-9enoyl, n-C16:1) -> 1,2-Diacyl-sn-glycerol (dihexadec-9-enoyl, n-C16:1) + Phosphoethanolamine KDO(2)-lipid (A)  (periplasm)

16. Phosphoethanolamine lipid A transport via vector (periplasm to extracellular) (ENLIPAtex)
   Phosphoethanolamine KDO(2)-lipid (A) [periplasm] -> Phosphoethanolamine KDO(2)-lipid (A) [extracellular space]